Pathway: Sulfur relay system - Candidatus Ruthia magnifica (Calyptogena magnifica)
KEGG pathway rma04122
Organism: Candidatus Ruthia magnifica (Calyptogena magnifica) (Prokaryotes > Bacteria > other Gammaproteobacteria > Ruthturnera)
The steps and any description are KEGG's general ones. This genome's genes are matched to them by orthology.
Class: Genetic Information Processing > Folding, sorting and degradation

Interactions and regulation (reference wiring, genes placed by orthology):
- Key: -> activation, -| inhibition, => induced expression, =| repressed expression, --- binding, -+- dissociation, ..> indirect effect, -/- lost interaction, ... state change.
- Rmag_0577 [iscS] -> Rmag_0225 [tusA]/Rmag_0497 [tusA]
- Rmag_0225 [tusA]/Rmag_0497 [tusA] -> Rmag_0868 [tusD]
- Rmag_0868 [tusD] -> Rmag_0867 [tusC]; Rmag_0622 [tusE]
- Rmag_0622 [tusE] -> Rmag_0747 [mnmA]/Rmag_0880 [mnmA] (binding/association)
- Rmag_0694 [moaD] --- Rmag_0635 [moeB]
- Rmag_0694 [moaD] -> Rmag_0689 [MOCS2B]
- Rmag_0577 [iscS] -> Rmag_0635 [moeB]
- Rmag_0866 [tusB] -> Rmag_0867 [tusC]

Genes:
- Rmag_0577: cysteine desulfurase IscS [K04487; EC 2.8.1.7]
- Rmag_0225: SirA family protein [K04085; EC 2.8.1.-]
- Rmag_0497: SirA family protein [K04085; EC 2.8.1.-]
- Rmag_0866: DsrH family protein [K07237]
- Rmag_0867: DsrE family protein [K07236]
- Rmag_0868: DsrE family protein [K07235; EC 2.8.1.-]
- [EC:2.8.1.-]
- Rmag_0622: DsrC family protein [K11179; EC 2.8.1.-]
- Rmag_0747: tRNA (5-methylaminomethyl-2-thiouridylate)-methyltransferase [K00566; EC 2.8.1.13]
- Rmag_0880: conserved hypothetical protein [K00566; EC 2.8.1.13]
- Rmag_0689: molybdopterin synthase subunit MoaE [K03635; EC 2.8.1.12]
- Rmag_0693: GTP cyclohydrolase subunit MoaA [K03639; EC 4.1.99.22]
- Rmag_0694: molybdopterin synthase subunit MoaD [K03636]
- Rmag_0635: UBA/THIF-type NAD/FAD binding protein [K21029; EC 2.7.7.80]
- Rmag_0692: GTP cyclohydrolase subunit MoaC [K03637; EC 4.6.1.17]
- Rmag_0698: molybdopterin adenylyltransferase [K03831; EC 2.7.7.75]
- Rmag_0879: sulfur carrier protein ThiS [K03154]
